S-adenosyl-L-methionine biosynthesis in Pantherophis guttatus

Class: Amino-acid biosynthesis. Proteins placed by automatic annotation (unreviewed entries).

Sub-pathway: S-adenosyl-L-methionine from L-methionine
Step 1 of 1: methionine adenosyltransferase (EC 2.5.1.6). Genes: MAT1A (A0A6P9DH27)
  L-methionine + ATP + H2O = S-adenosyl-L-methionine + phosphate + diphosphate [RHEA:21080]

Not placed at a step:
Other members. Genes: MAT2B (A0A6P9AU01)
